Bacterial secretion system - Brevundimonas vitis
KEGG pathway bvit03070
Organism: Brevundimonas vitis (Prokaryotes > Bacteria > Alphaproteobacteria > Brevundimonas)
The steps and any description are KEGG's general ones. This genome's genes are matched to them by orthology.
Class: Environmental Information Processing > Membrane transport

Gram-negative bacteria secrete a wide range of proteins whose functions include biogenesis of organelles, such as pilli and flagella, nutrient acquisition, virulence, and efflux of drugs and other toxins. Six distinct secretion systems have been shown to mediate protein export through the inner and outer membranes of Gram-negative bacteria. These pathways are highly conserved throughout the Gram-negative bacterial species. In Gram-positive bacteria, secreted proteins are commonly translocated across the single membrane by the Sec pathway or the two-arginine (Tat) pathway.

Genes
* JIP62_14835: TolC family outer membrane protein [K12340]
* gspD (JIP62_06620): type II secretion system secretin GspD [K02453]
* JIP62_06615: PDZ domain-containing protein [K02452]
* JIP62_12900: PDZ domain-containing protein [K02452]
* gspF (JIP62_06630): type II secretion system inner membrane protein GspF [K02455]
* gspG (JIP62_06635): type II secretion system major pseudopilin GspG [K02456]
* JIP62_06640: GspH/FimT family pseudopilin [K02457]
* gspI (JIP62_06645): type II secretion system minor pseudopilin GspI [K02458]
* gspJ (JIP62_06650): type II secretion system minor pseudopilin GspJ [K02459]
* gspK (JIP62_06655): type II secretion system minor pseudopilin GspK [K02460]
* JIP62_06660: hypothetical protein [K02461]
* JIP62_06665: type II secretion system protein M [K02462]
* gspE (JIP62_06625): type II secretion system ATPase GspE [K02454; EC 7.4.2.8]
* secD (JIP62_14705): protein translocase subunit SecD [K03072]
* secF (JIP62_14710): protein translocase subunit SecF [K03074]
* secE (JIP62_00475): preprotein translocase subunit SecE [K03073]
* secG (JIP62_02345): preprotein translocase subunit SecG [K03075]
* secY (JIP62_14365): preprotein translocase subunit SecY [K03076]
* yajC (JIP62_14700): preprotein translocase subunit YajC [K03210]
* yidC (JIP62_10975): membrane protein insertase YidC [K03217]
* secA (JIP62_09365): preprotein translocase subunit SecA [K03070; EC 7.4.2.8]
* ftsY (JIP62_10310): signal recognition particle-docking protein FtsY [K03110]
* secB (JIP62_09470): protein-export chaperone SecB [K03071]
* ffh (JIP62_11760): signal recognition particle protein [K03106; EC 3.6.5.4]
* JIP62_03750: twin-arginine translocase TatA/TatE family subunit [K03116]
* tatB (JIP62_03745): twin-arginine translocase subunit TatB [K03117]
* tatC (JIP62_03740): twin-arginine translocase subunit TatC [K03118]
